A KEGG organism pathway
Organism: Flagellimonas ulvae (Prokaryotes > Bacteria > Bacteroidota > Flagellimonas)
Genes are placed on KEGG's reference pathway by orthology. The organism may not use every step.
Only part of this genome's gene assignments is listed here.

Reactions
  3-Methyl-2-oxobutanoic acid => 2-Dehydropantoate. 5,10-Methylenetetrahydrofolate + 3-Methyl-2-oxobutanoic acid + H2O <=> Tetrahydrofolate + 2-Dehydropantoate (R01226, EC 2.1.2.11). Catalysed by 3-methyl-2-oxobutanoate hydroxymethyltransferase: panB (ACOKFD_04240).
  Pantetheine 4'-phosphate <=> Dephospho-CoA. ATP + Pantetheine 4'-phosphate <=> Diphosphate + Dephospho-CoA (R03035, EC 2.7.7.3). Catalysed by pantetheine-phosphate adenylyltransferase: coaD (ACOKFD_18590).
  L-Aspartate => beta-Alanine. L-Aspartate <=> beta-Alanine + CO2 (R00489, EC 4.1.1.11). Catalysed by aspartate 1-decarboxylase: panD (ACOKFD_10880).
  Pyruvate => (S)-2-Acetolactate. (S)-2-Acetolactate + CO2 <=> 2 Pyruvate (R00226, EC 2.2.1.6). Catalysed by acetolactate synthase I/III small subunit: ilvN (ACOKFD_03935).

The pathway described above: Pantothenate and CoA biosynthesis - Flagellimonas ulvae
KEGG pathway fue00770
Class: Metabolism > Metabolism of cofactors and vitamins
